Organism: Aegilops tauschii
Source: MapMan bin assignment (PLAZA 5.0)

Component (1):
AET7Gv20106200

MapMan bin: External stimuli response > symbiont > symbiosis signalling pathway > CCaMK-IPD3 kinase complex
Identifier: 26.10.1.5
Parent bin: External stimuli response > symbiont > symbiosis signalling pathway
Child terms with annotated genes: External stimuli response > symbiont > symbiosis signalling pathway > CCaMK-IPD3 kinase complex > component IPD3/CYCLOPS (1)
